One subsystem of AGORA2 Enterobacter ludwigii UW5, a genome-scale metabolic model of Enterobacter ludwigii UW5, version 2.01: 145 reactions and 16 genes (part 2 of 2).

66. 6mtoct2eACP[c][e]:nad[c]P+ oxidoreductase (A-specific), EC 1.3.1.10
   6-methyl-trans-oct-2-enoyl-ACP + H+ + NADPH -> 6-methyl-octanoyl-ACP + NADP+  (cytosol)
   Genes: Enterobacter_ludwigii_UW5__.RAST.CDS.2576

67. 6-methyl-octanoyl-ACPmalonyl-[acyl-carrier-protein] C-acyltransferase (decarboxylating), EC 2.3.1.41
   6-methyl-octanoyl-ACP + H+ + Malonyl-[acyl-carrier protein] -> 8-methyl-3-oxo-decanoyl-ACP + acyl carrier protein + CO2  (cytosol)
   Genes: Enterobacter_ludwigii_UW5__.RAST.CDS.2152 and Enterobacter_ludwigii_UW5__.RAST.CDS.2148

68. 8-methyl-3-oxo-decanoyl-ACPNADP+ oxidoreductase, EC 1.1.1.100
   8-methyl-3-oxo-decanoyl-ACP + H+ + NADPH <-> 8-methyl-3-hydroxy-decanoyl-ACP + NADP+  (cytosol)
   Genes: Enterobacter_ludwigii_UW5__.RAST.CDS.2578 or Enterobacter_ludwigii_UW5__.RAST.CDS.2799 or Enterobacter_ludwigii_UW5__.RAST.CDS.2993 or Enterobacter_ludwigii_UW5__.RAST.CDS.1545 or Enterobacter_ludwigii_UW5__.RAST.CDS.3995 or Enterobacter_ludwigii_UW5__.RAST.CDS.1567 or Enterobacter_ludwigii_UW5__.RAST.CDS.2150 or Enterobacter_ludwigii_UW5__.RAST.CDS.2672

69. 8-methyl-3-hydroxy-decanoyl-ACP hydro-lyase, EC 4.2.1.59
   8-methyl-3-hydroxy-decanoyl-ACP -> 8-methyl-trans-dec-2-enoyl-ACP + H2O  (cytosol)

70. 8mtdec2eACP[c][e]:nad[c]P+ oxidoreductase (A-specific), EC 1.3.1.10
   8-methyl-trans-dec-2-enoyl-ACP + H+ + NADPH -> 8-methyl-decanoyl-ACP + NADP+  (cytosol)
   Genes: Enterobacter_ludwigii_UW5__.RAST.CDS.2576

71. 8-methyl-decanoyl-ACPmalonyl-[acyl-carrier-protein] C-acyltransferase (decarboxylating), EC 2.3.1.41
   8-methyl-decanoyl-ACP + H+ + Malonyl-[acyl-carrier protein] -> 10-methyl-3-oxo-dodecanoyl-ACP + acyl carrier protein + CO2  (cytosol)
   Genes: Enterobacter_ludwigii_UW5__.RAST.CDS.2148 and Enterobacter_ludwigii_UW5__.RAST.CDS.2152

72. 10-methyl-3-oxo-dodecanoyl-ACPNADP+ oxidoreductase, EC 1.1.1.100
   10-methyl-3-oxo-dodecanoyl-ACP + H+ + NADPH <-> 10-methyl-3-hydroxy-dodecanoyl-ACP + NADP+  (cytosol)
   Genes: Enterobacter_ludwigii_UW5__.RAST.CDS.2578 or Enterobacter_ludwigii_UW5__.RAST.CDS.2799 or Enterobacter_ludwigii_UW5__.RAST.CDS.2993 or Enterobacter_ludwigii_UW5__.RAST.CDS.1545 or Enterobacter_ludwigii_UW5__.RAST.CDS.3995 or Enterobacter_ludwigii_UW5__.RAST.CDS.1567 or Enterobacter_ludwigii_UW5__.RAST.CDS.2672 or Enterobacter_ludwigii_UW5__.RAST.CDS.2150

73. 10-methyl-3-hydroxy-dodecanoyl-ACP hydro-lyase, EC 4.2.1.59
   10-methyl-3-hydroxy-dodecanoyl-ACP -> 10-methyl-trans-dodec-2-enoyl-ACP + H2O  (cytosol)

74. 10mtddec2eACP[c][e]:nad[c]P+ oxidoreductase (A-specific), EC 1.3.1.10
   10-methyl-trans-dodec-2-enoyl-ACP + H+ + NADPH -> 10-methyl-dodecanoyl-ACP + NADP+  (cytosol)
   Genes: Enterobacter_ludwigii_UW5__.RAST.CDS.2576

75. 10-methyl-trans-dodec-2-enoyl-ACPNAD+ oxidoreductase (A-specific), EC 1.3.1.9
   10-methyl-trans-dodec-2-enoyl-ACP + H+ + NADH -> 10-methyl-dodecanoyl-ACP + NAD+  (cytosol)
   Genes: Enterobacter_ludwigii_UW5__.RAST.CDS.2932

76. 8-methyl-trans-dec-2-enoyl-ACPNAD+ oxidoreductase (A-specific), EC 1.3.1.9
   8-methyl-trans-dec-2-enoyl-ACP + H+ + NADH -> 8-methyl-decanoyl-ACP + NAD+  (cytosol)
   Genes: Enterobacter_ludwigii_UW5__.RAST.CDS.2932

77. 6-methyl-trans-oct-2-enoyl-ACPNAD+ oxidoreductase (A-specific), EC 1.3.1.9
   6-methyl-trans-oct-2-enoyl-ACP + H+ + NADH -> 6-methyl-octanoyl-ACP + NAD+  (cytosol)
   Genes: Enterobacter_ludwigii_UW5__.RAST.CDS.2932

78. 4-methyl-trans-hex-2-enoyl-ACPNAD+ oxidoreductase (A-specific), EC 1.3.1.9
   4-methyl-trans-hex-2-enoyl-ACP + H+ + NADH -> 4-methyl-hexanoyl-ACP + NAD+  (cytosol)
   Genes: Enterobacter_ludwigii_UW5__.RAST.CDS.2932

79. 4-methyl-pentanoyl-ACPmalonyl-[acyl-carrier-protein] C-acyltransferase (decarboxylating), EC 2.3.1.41
   4-methyl-pentanoyl-ACP + H+ + Malonyl-[acyl-carrier protein] -> 6-methyl-3-oxo-heptanoyl-ACP + acyl carrier protein + CO2  (cytosol)
   Genes: Enterobacter_ludwigii_UW5__.RAST.CDS.2152 and Enterobacter_ludwigii_UW5__.RAST.CDS.2148

80. 6-methyl-3-oxo-heptanoyl-ACPNADP+ oxidoreductase, EC 1.1.1.100
   6-methyl-3-oxo-heptanoyl-ACP + H+ + NADPH <-> 6-methyl-3-hydroxy-heptanoyl-ACP + NADP+  (cytosol)
   Genes: Enterobacter_ludwigii_UW5__.RAST.CDS.3995 or Enterobacter_ludwigii_UW5__.RAST.CDS.2993 or Enterobacter_ludwigii_UW5__.RAST.CDS.1545 or Enterobacter_ludwigii_UW5__.RAST.CDS.2672 or Enterobacter_ludwigii_UW5__.RAST.CDS.2150 or Enterobacter_ludwigii_UW5__.RAST.CDS.1567 or Enterobacter_ludwigii_UW5__.RAST.CDS.2578 or Enterobacter_ludwigii_UW5__.RAST.CDS.2799

81. 3-oxoacyl-[acyl-carrier-protein] synthase (n-C6:0), EC 2.3.1.41
   Butyryl-ACP (n-C4:0ACP) + H+ + Malonyl-[acyl-carrier protein] -> 3-Oxohexanoyl-[acyl-carrier protein] + acyl carrier protein + CO2  (cytosol)
   Genes: (Enterobacter_ludwigii_UW5__.RAST.CDS.2148 and Enterobacter_ludwigii_UW5__.RAST.CDS.2152) or Enterobacter_ludwigii_UW5__.RAST.CDS.3724

82. 3-oxoacyl-[acyl-carrier-protein] reductase (n-C6:0), EC 1.1.1.100
   3-Oxohexanoyl-[acyl-carrier protein] + H+ + NADPH <-> (R)-3-Hydroxyhexanoyl-[acyl-carrier protein] + NADP+  (cytosol)
   Genes: Enterobacter_ludwigii_UW5__.RAST.CDS.2799 or Enterobacter_ludwigii_UW5__.RAST.CDS.2578 or Enterobacter_ludwigii_UW5__.RAST.CDS.2150 or Enterobacter_ludwigii_UW5__.RAST.CDS.2672 or Enterobacter_ludwigii_UW5__.RAST.CDS.1567 or Enterobacter_ludwigii_UW5__.RAST.CDS.3995 or Enterobacter_ludwigii_UW5__.RAST.CDS.1545 or Enterobacter_ludwigii_UW5__.RAST.CDS.2993

83. 6-methyl-heptanoyl-ACPmalonyl-[acyl-carrier-protein] C-acyltransferase (decarboxylating), EC 2.3.1.41
   6-methyl-heptanoyl-ACP + H+ + Malonyl-[acyl-carrier protein] -> 8-methyl-3-oxo-nonanoyl-ACP + acyl carrier protein + CO2  (cytosol)
   Genes: Enterobacter_ludwigii_UW5__.RAST.CDS.2148 and Enterobacter_ludwigii_UW5__.RAST.CDS.2152

84. 8-methyl-3-oxo-nonanoyl-ACPNADP+ oxidoreductase, EC 1.1.1.100
   8-methyl-3-oxo-nonanoyl-ACP + H+ + NADPH <-> 8-methyl-3-hydroxy-nonanoyl-ACP + NADP+  (cytosol)
   Genes: Enterobacter_ludwigii_UW5__.RAST.CDS.2799 or Enterobacter_ludwigii_UW5__.RAST.CDS.2578 or Enterobacter_ludwigii_UW5__.RAST.CDS.1567 or Enterobacter_ludwigii_UW5__.RAST.CDS.2150 or Enterobacter_ludwigii_UW5__.RAST.CDS.2672 or Enterobacter_ludwigii_UW5__.RAST.CDS.2993 or Enterobacter_ludwigii_UW5__.RAST.CDS.1545 or Enterobacter_ludwigii_UW5__.RAST.CDS.3995

85. 3-oxoacyl-[acyl-carrier-protein] synthase (n-C8:0), EC 2.3.1.41
   H+ + Hexanoyl-ACP (n-C6:0ACP) + Malonyl-[acyl-carrier protein] -> 3-Oxooctanoyl-[acyl-carrier protein] + acyl carrier protein + CO2  (cytosol)
   Genes: (Enterobacter_ludwigii_UW5__.RAST.CDS.2148 and Enterobacter_ludwigii_UW5__.RAST.CDS.2152) or Enterobacter_ludwigii_UW5__.RAST.CDS.3724

86. 3-oxoacyl-[acyl-carrier-protein] reductase (n-C8:0), EC 1.1.1.100
   3-Oxooctanoyl-[acyl-carrier protein] + H+ + NADPH <-> (R)-3-Hydroxyoctanoyl-[acyl-carrier protein] + NADP+  (cytosol)
   Genes: Enterobacter_ludwigii_UW5__.RAST.CDS.2672 or Enterobacter_ludwigii_UW5__.RAST.CDS.2150 or Enterobacter_ludwigii_UW5__.RAST.CDS.1567 or Enterobacter_ludwigii_UW5__.RAST.CDS.3995 or Enterobacter_ludwigii_UW5__.RAST.CDS.2993 or Enterobacter_ludwigii_UW5__.RAST.CDS.1545 or Enterobacter_ludwigii_UW5__.RAST.CDS.2799 or Enterobacter_ludwigii_UW5__.RAST.CDS.2578

87. 8-methyl-nonanoyl-ACPmalonyl-[acyl-carrier-protein] C-acyltransferase (decarboxylating), EC 2.3.1.41
   8-methyl-nonanoyl-ACP + H+ + Malonyl-[acyl-carrier protein] -> 10-methyl-3-oxo-undecanoyl-ACP + acyl carrier protein + CO2  (cytosol)
   Genes: Enterobacter_ludwigii_UW5__.RAST.CDS.2148 and Enterobacter_ludwigii_UW5__.RAST.CDS.2152

88. 10-methyl-3-oxo-undecanoyl-ACPNADP+ oxidoreductase, EC 1.1.1.100
   10-methyl-3-oxo-undecanoyl-ACP + H+ + NADPH <-> 10-methyl-3-hydroxy-undecanoyl-ACP + NADP+  (cytosol)
   Genes: Enterobacter_ludwigii_UW5__.RAST.CDS.2578 or Enterobacter_ludwigii_UW5__.RAST.CDS.2799 or Enterobacter_ludwigii_UW5__.RAST.CDS.1545 or Enterobacter_ludwigii_UW5__.RAST.CDS.2993 or Enterobacter_ludwigii_UW5__.RAST.CDS.3995 or Enterobacter_ludwigii_UW5__.RAST.CDS.1567 or Enterobacter_ludwigii_UW5__.RAST.CDS.2672 or Enterobacter_ludwigii_UW5__.RAST.CDS.2150

89. beta-ketoacyl-ACP synthase, EC 2.3.1.41
   Acetyl-ACP + H+ + Malonyl-[acyl-carrier protein] -> acyl carrier protein + Acetoacetyl-ACP + CO2  (cytosol)
   Genes: (Enterobacter_ludwigii_UW5__.RAST.CDS.2152 and Enterobacter_ludwigii_UW5__.RAST.CDS.2148) or Enterobacter_ludwigii_UW5__.RAST.CDS.3724

90. 3-oxoacyl-[acyl-carrier-protein] reductase (n-C4:0), EC 1.1.1.100
   Acetoacetyl-ACP + H+ + NADPH <-> (3R)-3-Hydroxyacyl-[acyl-carrier protein] + NADP+  (cytosol)
   Genes: Enterobacter_ludwigii_UW5__.RAST.CDS.2150 or Enterobacter_ludwigii_UW5__.RAST.CDS.2672 or Enterobacter_ludwigii_UW5__.RAST.CDS.1567 or Enterobacter_ludwigii_UW5__.RAST.CDS.3995 or Enterobacter_ludwigii_UW5__.RAST.CDS.1545 or Enterobacter_ludwigii_UW5__.RAST.CDS.2993 or Enterobacter_ludwigii_UW5__.RAST.CDS.2799 or Enterobacter_ludwigii_UW5__.RAST.CDS.2578

91. enoyl-[acyl-carrier-protein] reductase (NADPH) (n-C10:0), EC 1.3.1.10
   H+ + NADPH + trans-Dec-2-enoyl-[acyl-carrier protein] -> Decanoyl-ACP (n-C10:0ACP) + NADP+  (cytosol)
   Genes: Enterobacter_ludwigii_UW5__.RAST.CDS.2576

92. 10mtundec2eACP[c][e]:nad[c]P+ oxidoreductase (A-specific), EC 1.3.1.10
   10-methyl-trans-undec-2-enoyl-ACP + H+ + NADPH -> 10-methyl-undecanoyl-ACP + NADP+  (cytosol)
   Genes: Enterobacter_ludwigii_UW5__.RAST.CDS.2576

93. 10-methyl-trans-undec-2-enoyl-ACPNAD+ oxidoreductase (A-specific), EC 1.3.1.9
   10-methyl-trans-undec-2-enoyl-ACP + H+ + NADH -> 10-methyl-undecanoyl-ACP + NAD+  (cytosol)
   Genes: Enterobacter_ludwigii_UW5__.RAST.CDS.2932

94. enoyl-[acyl-carrier-protein] reductase (NADH) (n-C12:0), EC 1.3.1.9
   H+ + NADH + trans-Dodec-2-enoyl-[acyl-carrier protein] -> Dodecanoyl-ACP (n-C12:0ACP) + NAD+  (cytosol)
   Genes: Enterobacter_ludwigii_UW5__.RAST.CDS.2932

95. enoyl-[acyl-carrier-protein] reductase (NADPH) (n-C12:0), EC 1.3.1.10
   H+ + NADPH + trans-Dodec-2-enoyl-[acyl-carrier protein] -> Dodecanoyl-ACP (n-C12:0ACP) + NADP+  (cytosol)
   Genes: Enterobacter_ludwigii_UW5__.RAST.CDS.2576

96. 12mttritec2eACP[c][e]:nad[c]P+ oxidoreductase (A-specific), EC 1.3.1.10
   12-methyl-trans-tridec-2-enoyl-ACP + H+ + NADPH -> 12-methyl-tridecanoyl-ACP + NADP+  (cytosol)
   Genes: Enterobacter_ludwigii_UW5__.RAST.CDS.2576

97. 12-methyl-trans-tridec-2-enoyl-ACPNAD+ oxidoreductase (A-specific), EC 1.3.1.9
   12-methyl-trans-tridec-2-enoyl-ACP + H+ + NADH -> 12-methyl-tridecanoyl-ACP + NAD+  (cytosol)
   Genes: Enterobacter_ludwigii_UW5__.RAST.CDS.2932

98. enoyl-[acyl-carrier-protein] reductase (NADH) (n-C14:0), EC 1.3.1.9
   H+ + NADH + trans-Tetradec-2-enoyl-[acyl-carrier protein] -> Myristoyl-ACP (n-C14:0ACP) + NAD+  (cytosol)
   Genes: Enterobacter_ludwigii_UW5__.RAST.CDS.2932

99. enoyl-[acyl-carrier-protein] reductase (NADPH) (n-C14:0), EC 1.3.1.10
   H+ + NADPH + trans-Tetradec-2-enoyl-[acyl-carrier protein] -> Myristoyl-ACP (n-C14:0ACP) + NADP+  (cytosol)
   Genes: Enterobacter_ludwigii_UW5__.RAST.CDS.2576

100. 14mtpentdec2eACP[c][e]:nad[c]P+ oxidoreductase (A-specific), EC 1.3.1.10
   14-methyl-trans-pentadec-2-enoyl-ACP + H+ + NADPH -> 14-methyl-pentadecanoyl-ACP + NADP+  (cytosol)
   Genes: Enterobacter_ludwigii_UW5__.RAST.CDS.2576

101. 14-methyl-trans-pentadec-2-enoyl-ACPNAD+ oxidoreductase (A-specific), EC 1.3.1.9
   14-methyl-trans-pentadec-2-enoyl-ACP + H+ + NADH -> 14-methyl-pentadecanoyl-ACP + NAD+  (cytosol)
   Genes: Enterobacter_ludwigii_UW5__.RAST.CDS.2932

102. enoyl-[acyl-carrier-protein] reductase (NADH) (n-C16:0), EC 1.3.1.9
   H+ + NADH + trans-Hexadec-2-enoyl-[acyl-carrier protein] -> NAD+ + Palmitoyl-ACP (n-C16:0ACP)  (cytosol)
   Genes: Enterobacter_ludwigii_UW5__.RAST.CDS.2932

103. enoyl-[acyl-carrier-protein] reductase (NADPH) (n-C16:0), EC 1.3.1.10
   H+ + NADPH + trans-Hexadec-2-enoyl-[acyl-carrier protein] -> NADP+ + Palmitoyl-ACP (n-C16:0ACP)  (cytosol)
   Genes: Enterobacter_ludwigii_UW5__.RAST.CDS.2576

104. enoyl-[acyl-carrier-protein] reductase (NADH) (n-C18:0), EC 1.3.1.9
   H+ + NADH + trans-octadec-2-enoyl-[acyl-carrier protein] -> NAD+ + Octadecanoyl-ACP (n-C18:0ACP)  (cytosol)
   Genes: Enterobacter_ludwigii_UW5__.RAST.CDS.2932

105. enoyl-[acyl-carrier-protein] reductase (NADPH) (n-C18:0), EC 1.3.1.10
   H+ + NADPH + trans-octadec-2-enoyl-[acyl-carrier protein] -> NADP+ + Octadecanoyl-ACP (n-C18:0ACP)  (cytosol)
   Genes: Enterobacter_ludwigii_UW5__.RAST.CDS.2576

106. enoyl-[acyl-carrier-protein] reductase (NADH) (n-C4:0), EC 1.3.1.9
   But-2-enoyl-[acyl-carrier protein] + H+ + NADH -> Butyryl-ACP (n-C4:0ACP) + NAD+  (cytosol)
   Genes: Enterobacter_ludwigii_UW5__.RAST.CDS.2932

107. enoyl-[acyl-carrier-protein] reductase (NADPH) (n-C4:0), EC 1.3.1.10
   But-2-enoyl-[acyl-carrier protein] + H+ + NADPH -> Butyryl-ACP (n-C4:0ACP) + NADP+  (cytosol)
   Genes: Enterobacter_ludwigii_UW5__.RAST.CDS.2576

108. 4mtpent2eACP[c][e]:nad[c]P+ oxidoreductase (A-specific), EC 1.3.1.10
   4-methyl-trans-pent-2-enoyl-ACP + H+ + NADPH -> 4-methyl-pentanoyl-ACP + NADP+  (cytosol)
   Genes: Enterobacter_ludwigii_UW5__.RAST.CDS.2576

109. 4-methyl-trans-pent-2-enoyl-ACPNAD+ oxidoreductase (A-specific), EC 1.3.1.9
   4-methyl-trans-pent-2-enoyl-ACP + H+ + NADH -> 4-methyl-pentanoyl-ACP + NAD+  (cytosol)
   Genes: Enterobacter_ludwigii_UW5__.RAST.CDS.2932

110. enoyl-[acyl-carrier-protein] reductase (NADH) (n-C6:0), EC 1.3.1.9
   H+ + NADH + trans-Hex-2-enoyl-[acyl-carrier protein] -> Hexanoyl-ACP (n-C6:0ACP) + NAD+  (cytosol)
   Genes: Enterobacter_ludwigii_UW5__.RAST.CDS.2932

111. enoyl-[acyl-carrier-protein] reductase (NADPH) (n-C6:0), EC 1.3.1.10
   H+ + NADPH + trans-Hex-2-enoyl-[acyl-carrier protein] -> Hexanoyl-ACP (n-C6:0ACP) + NADP+  (cytosol)
   Genes: Enterobacter_ludwigii_UW5__.RAST.CDS.2576

112. 6mthept2eACP[c][e]:nad[c]P+ oxidoreductase (A-specific), EC 1.3.1.10
   6-methyl-trans-hept-2-enoyl-ACP + H+ + NADPH -> 6-methyl-heptanoyl-ACP + NADP+  (cytosol)
   Genes: Enterobacter_ludwigii_UW5__.RAST.CDS.2576

113. 6-methyl-trans-hept-2-enoyl-ACPNAD+ oxidoreductase (A-specific), EC 1.3.1.9
   6-methyl-trans-hept-2-enoyl-ACP + H+ + NADH -> 6-methyl-heptanoyl-ACP + NAD+  (cytosol)
   Genes: Enterobacter_ludwigii_UW5__.RAST.CDS.2932

114. enoyl-[acyl-carrier-protein] reductase (NADH) (n-C8:0), EC 1.3.1.9
   H+ + NADH + trans-Oct-2-enoyl-[acyl-carrier protein] -> NAD+ + Octanoyl-ACP (n-C8:0ACP)  (cytosol)
   Genes: Enterobacter_ludwigii_UW5__.RAST.CDS.2932

115. enoyl-[acyl-carrier-protein] reductase (NADPH) (n-C8:0), EC 1.3.1.10
   H+ + NADPH + trans-Oct-2-enoyl-[acyl-carrier protein] -> NADP+ + Octanoyl-ACP (n-C8:0ACP)  (cytosol)
   Genes: Enterobacter_ludwigii_UW5__.RAST.CDS.2576

116. 8mtnon2eACP[c][e]:nad[c]P+ oxidoreductase (A-specific), EC 1.3.1.10
   8-methyl-trans-non-2-enoyl-ACP + H+ + NADPH -> 8-methyl-nonanoyl-ACP + NADP+  (cytosol)
   Genes: Enterobacter_ludwigii_UW5__.RAST.CDS.2576

117. 8-methyl-trans-non-2-enoyl-ACPNAD+ oxidoreductase (A-specific), EC 1.3.1.9
   8-methyl-trans-non-2-enoyl-ACP + H+ + NADH -> 8-methyl-nonanoyl-ACP + NAD+  (cytosol)
   Genes: Enterobacter_ludwigii_UW5__.RAST.CDS.2932

118. 3-hydroxyacyl-CoA dehydratase (3-hydroxyisobutyryl-CoA), EC 4.2.1.17
   2-Methylprop-2-enoyl-CoA + H2O -> (S)-3-Hydroxyisobutyryl-CoA  (cytosol)
   Genes: Enterobacter_ludwigii_UW5__.RAST.CDS.203 or Enterobacter_ludwigii_UW5__.RAST.CDS.3734

119. 2-Methylprop-2-enoyl-CoA (2-Methylbut-2-enoyl-CoA), EC 4.2.1.17
   2-methylcrotonoyl-CoA(4-) + H2O <-> (2S,3S)-3-hydroxy-2-methylbutanoyl-CoA(4-)  (cytosol)
   Genes: Enterobacter_ludwigii_UW5__.RAST.CDS.203 or Enterobacter_ludwigii_UW5__.RAST.CDS.3734

120. 3-hydroxyacyl-CoA dehydrogenase (2-Methylacetoacetyl-CoA), EC 1.1.1.35
   (2S,3S)-3-hydroxy-2-methylbutanoyl-CoA(4-) + NAD+ <-> 2-methylacetoacetyl-CoA(4-) + H+ + NADH  (cytosol)
   Genes: (Enterobacter_ludwigii_UW5__.RAST.CDS.203 or Enterobacter_ludwigii_UW5__.RAST.CDS.3734) and unknown gene

121. Fatty-Acid- Coenzyme A Ligase (Tetradecanoate), EC 6.2.1.3
   ATP + CoA + tetradecanoate (n-C14:0) -> AMP + Diphosphate + Tetradecanoyl-CoA (n-C14:0CoA)  (cytosol)
   Genes: Enterobacter_ludwigii_UW5__.RAST.CDS.3169

122. C160 Fatty Acid Activation, EC 6.2.1.3
   ATP + CoA + Hexadecanoate (n-C16:0) -> AMP + Palmitoyl-CoA (n-C16:0CoA) + Diphosphate  (cytosol)
   Genes: Enterobacter_ludwigii_UW5__.RAST.CDS.3169

123. Fatty-Acid- Coenzyme A Ligase (Hexadecenoate)
   ATP + CoA + Hexadecenoate (n-C16:1) <-> AMP + Hexadecenoyl-CoA (n-C16:1CoA) + Diphosphate  (cytosol)
   Genes: Enterobacter_ludwigii_UW5__.RAST.CDS.3169

124. C180 Fatty Acid Activation, EC 6.2.1.3
   ATP + CoA + octadecanoate (n-C18:0) -> AMP + Diphosphate + Stearoyl-CoA (n-C18:0CoA)  (cytosol)
   Genes: Enterobacter_ludwigii_UW5__.RAST.CDS.3169

125. C181 Fatty Acid Activation, EC 6.2.1.3
   ATP + CoA + octadecenoate (n-C18:1) -> AMP + Octadecenoyl-CoA (n-C18:1CoA) + Diphosphate  (cytosol)
   Genes: Enterobacter_ludwigii_UW5__.RAST.CDS.3169

126. fatty-acid--CoA ligase (ANTEISO15), EC 6.2.1.3
   ATP + CoA + Fatty acid (Anteiso-C15:0) <-> fa4coa,Anteiso-C15:0 CoA Anteisopentadecanoyl-CoA + AMP + Diphosphate  (cytosol)
   Genes: Enterobacter_ludwigii_UW5__.RAST.CDS.3169

127. fatty-acid--CoA ligase (ANTEISO17), EC 6.2.1.3
   ATP + CoA + Fatty acid (Anteiso-C17:0) <-> fa12coa,Anteiso-C17:0 CoA Anteisoheptadecanoyl-CoA + AMP + Diphosphate  (cytosol)
   Genes: Enterobacter_ludwigii_UW5__.RAST.CDS.3169

128. fatty-acid--CoA ligase (ISO14), EC 6.2.1.3
   ATP + CoA + Fatty acid (Iso-C14:0) <-> AMP + fa1coa,Iso-C14:0 CoA Isotetradecanoyl-CoA + Diphosphate  (cytosol)
   Genes: Enterobacter_ludwigii_UW5__.RAST.CDS.3169

129. fatty-acid--CoA ligase (ISO15), EC 6.2.1.3
   ATP + CoA + Fatty acid (Iso-C15:0) <-> AMP + fa3coa,Iso-C15:0 CoA Isopentadecanoyl-CoA + Diphosphate  (cytosol)
   Genes: Enterobacter_ludwigii_UW5__.RAST.CDS.3169

130. fatty-acid--CoA ligase (ISO16), EC 6.2.1.3
   ATP + CoA + Fatty acid (iso-C16:0) <-> AMP + fa6coa,Iso-C16:0 CoA Isohexadecanoyl-CoA + Diphosphate  (cytosol)
   Genes: Enterobacter_ludwigii_UW5__.RAST.CDS.3169

131. fatty-acid--CoA ligase (ISO17), EC 6.2.1.3
   ATP + CoA + Fatty acid (Iso-C17:0) <-> AMP + fa11coa, Iso-C17:0 CoA Isoheptadecanoyl-CoA + Diphosphate  (cytosol)
   Genes: Enterobacter_ludwigii_UW5__.RAST.CDS.3169

132. 3-hydroxyacyl-CoA dehydrogenase (acetoacetyl-CoA), EC 1.1.1.35
   Acetoacetyl-CoA + H+ + NADH <-> (S)-3-hydroxybutanoyl-CoA(4-) + NAD+  (cytosol)
   Genes: unknown gene and (Enterobacter_ludwigii_UW5__.RAST.CDS.3734 or Enterobacter_ludwigii_UW5__.RAST.CDS.203)

133. 3-hydroxyacyl-CoA dehydratase (3-hydroxybutanoyl-CoA), EC 4.2.1.17
   (S)-3-hydroxybutanoyl-CoA(4-) <-> crotonoyl-CoA(4-) + H2O  (cytosol)
   Genes: Enterobacter_ludwigii_UW5__.RAST.CDS.203 or Enterobacter_ludwigii_UW5__.RAST.CDS.3734

134. 3-hydroxyacyl-CoA dehydrogenase (3-oxohexanoyl-CoA), EC 1.1.1.35
   3-Oxohexanoyl-CoA + H+ + NADH <-> (S)-3-Hydroxyhexanoyl-CoA + NAD+  (cytosol)
   Genes: (Enterobacter_ludwigii_UW5__.RAST.CDS.203 or Enterobacter_ludwigii_UW5__.RAST.CDS.3734) and unknown gene

135. 3-hydroxyacyl-CoA dehydrogenase (3-oxooctanoyl-CoA), EC 1.1.1.35
   3-Oxooctanoyl-CoA + H+ + NADH <-> (S)-3-Hydroxyoctanoyl-CoA + NAD+  (cytosol)
   Genes: (Enterobacter_ludwigii_UW5__.RAST.CDS.3734 or Enterobacter_ludwigii_UW5__.RAST.CDS.203) and unknown gene

136. 3-hydroxyacyl-CoA dehydratase (3-hydroxyoctanoyl-CoA), EC 4.2.1.17
   (S)-3-Hydroxyoctanoyl-CoA <-> H2O + trans-Oct-2-enoyl-CoA  (cytosol)
   Genes: Enterobacter_ludwigii_UW5__.RAST.CDS.203 or Enterobacter_ludwigii_UW5__.RAST.CDS.3734

137. 3-hydroxyacyl-CoA dehydrogenase (3-oxodecanoyl-CoA), EC 1.1.1.35
   3-Oxodecanoyl-CoA + H+ + NADH <-> (S)-3-Hydroxydecanoyl-CoA + NAD+  (cytosol)
   Genes: (Enterobacter_ludwigii_UW5__.RAST.CDS.3734 or Enterobacter_ludwigii_UW5__.RAST.CDS.203) and unknown gene

138. 3-hydroxyacyl-CoA dehydratase (3-hydroxydecanoyl-CoA), EC 4.2.1.17
   (S)-3-Hydroxydecanoyl-CoA <-> trans-Dec-2-enoyl-CoA + H2O  (cytosol)
   Genes: Enterobacter_ludwigii_UW5__.RAST.CDS.3734 or Enterobacter_ludwigii_UW5__.RAST.CDS.203

139. 3-hydroxyacyl-CoA dehydrogenase (3-oxododecanoyl-CoA), EC 1.1.1.35
   3-Oxododecanoyl-CoA + H+ + NADH <-> (S)-3-Hydroxydodecanoyl-CoA + NAD+  (cytosol)
   Genes: (Enterobacter_ludwigii_UW5__.RAST.CDS.3734 or Enterobacter_ludwigii_UW5__.RAST.CDS.203) and unknown gene

140. 3-hydroxyacyl-CoA dehydratase (3-hydroxydodecanoyl-CoA), EC 4.2.1.17
   (S)-3-Hydroxydodecanoyl-CoA <-> trans-Dodec-2-enoyl-CoA + H2O  (cytosol)
   Genes: Enterobacter_ludwigii_UW5__.RAST.CDS.3734 or Enterobacter_ludwigii_UW5__.RAST.CDS.203

141. 3-hydroxyacyl-CoA dehydrogenase (3-oxotetradecanoyl-CoA), EC 1.1.1.35
   3-Oxotetradecanoyl-CoA + H+ + NADH <-> (S)-3-Hydroxytetradecanoyl-CoA + NAD+  (cytosol)
   Genes: (Enterobacter_ludwigii_UW5__.RAST.CDS.3734 or Enterobacter_ludwigii_UW5__.RAST.CDS.203) and unknown gene

142. 3-hydroxyacyl-CoA dehydratase (3-hydroxytetradecanoyl-CoA), EC 4.2.1.17
   (S)-3-Hydroxytetradecanoyl-CoA <-> H2O + trans-Tetradec-2-enoyl-CoA  (cytosol)
   Genes: Enterobacter_ludwigii_UW5__.RAST.CDS.3734 or Enterobacter_ludwigii_UW5__.RAST.CDS.203

143. 3-hydroxyacyl-CoA dehydrogenase (3-oxohexadecanoyl-CoA), EC 1.1.1.35
   3-oxopalmitoyl-CoA(4-) + H+ + NADH <-> (S)-3-Hydroxyhexadecanoyl-CoA + NAD+  (cytosol)
   Genes: (Enterobacter_ludwigii_UW5__.RAST.CDS.203 or Enterobacter_ludwigii_UW5__.RAST.CDS.3734) and unknown gene

144. 3-hydroxyacyl-CoA dehydratase (3-hydroxyhexadecanoyl-CoA), EC 4.2.1.17
   (S)-3-Hydroxyhexadecanoyl-CoA <-> H2O + trans-Hexadec-2-enoyl-CoA  (cytosol)
   Genes: Enterobacter_ludwigii_UW5__.RAST.CDS.203 or Enterobacter_ludwigii_UW5__.RAST.CDS.3734

145. 3-hydroxyadipyl-CoA dehydrogenase (NADH), EC 1.1.1.35
   (3S)-3-Hydroxyadipyl-CoA + NAD+ -> H+ + NADH + 3-Oxoadipyl-CoA  (cytosol)
   Genes: unknown gene and (Enterobacter_ludwigii_UW5__.RAST.CDS.3734 or Enterobacter_ludwigii_UW5__.RAST.CDS.203)

Subsystem: Fatty acid synthesis